A KEGG organism pathway
Organism: Pseudomonas tructae (Prokaryotes > Bacteria > other Gammaproteobacteria > Pseudomonas)
Genes are placed on KEGG's reference pathway by orthology. The organism may not use every step.

## Genes
* recJ (EXN22_07115): single-stranded-DNA-specific exonuclease RecJ [K07462; EC 3.1.-.-]
* EXN22_24695: single-stranded DNA-binding protein [K03111]
* recF (EXN22_01595): DNA replication/repair protein RecF [K03629]
* recO (EXN22_21845): DNA repair protein RecO [K03584]
* recR (EXN22_09700): recombination protein RecR [K06187]
* recA (EXN22_07710): recombinase RecA [K03553]
* polA (EXN22_01935): DNA polymerase I [K02335; EC 2.7.7.7]
* ruvA (EXN22_07880): Holliday junction branch migration protein RuvA [K03550]
* ruvB (EXN22_07885): Holliday junction branch migration DNA helicase RuvB [K03551; EC 5.6.2.4]
* ruvC (EXN22_07875): crossover junction endodeoxyribonuclease RuvC [K01159; EC 3.1.21.10]
* recG (EXN22_01005): ATP-dependent DNA helicase RecG [K03655; EC 5.6.2.4]
* recB (EXN22_04800): exodeoxyribonuclease V subunit beta [K03582; EC 3.1.11.5]
* recC (EXN22_04795): exodeoxyribonuclease V subunit gamma [K03583; EC 3.1.11.5]
* recD (EXN22_04805): exodeoxyribonuclease V subunit alpha [K03581; EC 3.1.11.5]
* EXN22_07485: DNA polymerase III subunit alpha [K02337; EC 2.7.7.7]
* dnaN (EXN22_01590): DNA polymerase III subunit beta [K02338; EC 2.7.7.7]
* EXN22_09670: DNA polymerase III subunit gamma/tau [K02343; EC 2.7.7.7]
* EXN22_24225: DNA polymerase III subunit delta [K02340; EC 2.7.7.7]
* EXN22_19765: DNA polymerase III subunit delta' [K02341; EC 2.7.7.7]
* EXN22_24080: 3'-5' exonuclease [K02342; EC 2.7.7.7]
* EXN22_25480: 3'-5' exonuclease [K02342; EC 2.7.7.7]
* EXN22_10145: 3'-5' exonuclease [K02342; EC 2.7.7.7]
* EXN22_10400: DNA polymerase III subunit epsilon [K02342; EC 2.7.7.7]
* EXN22_06565: DNA polymerase III subunit chi [K02339; EC 2.7.7.7]
* EXN22_02920: primosomal protein N' [K04066; EC 5.6.2.4]

The pathway described above: Homologous recombination - Pseudomonas tructae
KEGG pathway ptk03440
Class: Genetic Information Processing > Replication and repair

Homologous recombination (HR) is essential for the accurate repair of DNA double-strand breaks (DSBs), potentially lethal lesions. HR takes place in the late S-G2 phase of the cell cycle and involves the generation of a single-stranded region of DNA, followed by strand invasion, formation of a Holliday junction, DNA synthesis using the intact strand as a template, branch migration and resolution. It is investigated that RecA/Rad51 family proteins play a central role. The breast cancer susceptibility protein Brca2 and the RecQ helicase BLM (Bloom syndrome mutated) are tumor suppressors that maintain genome integrity, at least in part, through HR.
